L-histidine biosynthesis in Rhodococcus maanshanensis

Class: Amino-acid biosynthesis. Proteins placed by automatic annotation (unreviewed entries).

Sub-pathway: L-histidine from 5-phospho-alpha-D-ribose 1-diphosphate
Step 1 of 9: ATP phosphoribosyltransferase (EC 2.4.2.17). Genes: hisG (SAMN05444583_13735, A0A1H7Y825)
  1-(5-phospho-beta-D-ribosyl)-ATP + diphosphate = 5-phospho-alpha-D-ribose 1-diphosphate + ATP [RHEA:18473]
Step 2 of 9: phosphoribosyl-ATP diphosphatase (EC 3.6.1.31). Genes: hisE (SAMN05444583_13734, A0A1H7Y8M2)
  1-(5-phospho-beta-D-ribosyl)-ATP + H2O = 1-(5-phospho-beta-D-ribosyl)-5'-AMP + diphosphate + H(+) [RHEA:22828]
Step 3 of 9: phosphoribosyl-AMP cyclohydrolase (EC 3.5.4.19); phosphoribosyl-ATP diphosphatase (EC 3.6.1.31). Genes: hisI (SAMN05444583_114134, A0A1H7T1G6)
  1-(5-phospho-beta-D-ribosyl)-5'-AMP + H2O = 1-(5-phospho-beta-D-ribosyl)-5-[(5-phospho-beta-D-ribosylamino)methylideneamino]imidazole-4-carboxamide [RHEA:20049]
  1-(5-phospho-beta-D-ribosyl)-ATP + H2O = 1-(5-phospho-beta-D-ribosyl)-5'-AMP + diphosphate + H(+) [RHEA:22828]
Step 4 of 9: 1-(5-phosphoribosyl)-5-[(5-phosphoribosylamino)methylideneamino]imidazole-4-carboxamide isomerase (EC 5.3.1.16). Genes: hisA (SAMN05444583_114131, A0A1H7T156)
  1-(5-phospho-beta-D-ribosyl)-5-[(5-phospho-beta-D-ribosylamino)methylideneamino]imidazole-4-carboxamide = 5-[(5-phospho-1-deoxy-D-ribulos-1-ylimino)methylamino]-1-(5-phospho-beta-D-ribosyl)imidazole-4-carboxamide [RHEA:15469]
Step 5 of 9: imidazole glycerol-phosphate synthase (EC 4.3.2.10). Genes: hisF (SAMN05444583_114133, A0A1H7SZP2)
  5-[(5-phospho-1-deoxy-D-ribulos-1-ylimino)methylamino]-1-(5-phospho-beta-D-ribosyl)imidazole-4-carboxamide + L-glutamine = D-erythro-1-(imidazol-4-yl)glycerol 3-phosphate + 5-amino-1-(5-phospho-beta-D-ribosyl)imidazole-4-carboxamide + L-glutamate + H(+) [RHEA:24793]
Step 5 of 9: imidazole glycerol-phosphate synthase (EC 4.3.2.10); glutaminase (EC 3.5.1.2). Genes: hisH (SAMN05444583_114129, A0A1H7T0Z5)
  5-[(5-phospho-1-deoxy-D-ribulos-1-ylimino)methylamino]-1-(5-phospho-beta-D-ribosyl)imidazole-4-carboxamide + L-glutamine = D-erythro-1-(imidazol-4-yl)glycerol 3-phosphate + 5-amino-1-(5-phospho-beta-D-ribosyl)imidazole-4-carboxamide + L-glutamate + H(+) [RHEA:24793]
  L-glutamine + H2O = L-glutamate + NH4(+) [RHEA:15889]
Step 6 of 9: imidazoleglycerol-phosphate dehydratase (EC 4.2.1.19). Genes: hisB (SAMN05444583_114126, A0A1H7SZ38)
  D-erythro-1-(imidazol-4-yl)glycerol 3-phosphate = 3-(imidazol-4-yl)-2-oxopropyl phosphate + H2O [RHEA:11040]
Step 7 of 9: histidinol-phosphate transaminase (EC 2.6.1.9). Genes: hisC (SAMN05444583_114125, A0A1H7SZ02)
  L-histidinol phosphate + 2-oxoglutarate = 3-(imidazol-4-yl)-2-oxopropyl phosphate + L-glutamate [RHEA:23744]
Step 8 of 9: histidinol-phosphatase (EC 3.1.3.15). Genes: SAMN05444583_10121 (A0A1H7F146)
  L-histidinol phosphate + H2O = L-histidinol + phosphate [RHEA:14465]
Step 9 of 9: histidinol dehydrogenase (EC 1.1.1.23). Genes: hisD (SAMN05444583_114124, A0A1H7SZ97)
  L-histidinol + 2 NAD(+) + H2O = L-histidine + 2 NADH + 3 H(+) [RHEA:20641]
